TRNA-queuosine biosynthesis in Acidomonas methanolica NBRC 104435

Class: tRNA modification. Proteins placed by automatic annotation (unreviewed entries).

Member: preQ1 synthase (EC 1.7.1.13). Genes: queF (Amme_255_006, A0A023DAK3)
  7-aminomethyl-7-carbaguanine + 2 NADP(+) = 7-cyano-7-carbaguanine + 2 NADPH + 3 H(+) [RHEA:13409]
Member: tRNA-guanosine(34) preQ1 transglycosylase (EC 2.4.2.29). Genes: tgt (Amme_064_009, A0A023D713)
  7-aminomethyl-7-carbaguanine + guanosine(34) in tRNA = 7-aminomethyl-7-carbaguanosine(34) in tRNA + guanine [RHEA:24104]
Member: S-adenosylmethionine:tRNA ribosyltransferase-isomerase (EC 2.4.99.17). Genes: queA (Amme_064_010, A0A023D6T1)
  7-aminomethyl-7-carbaguanosine(34) in tRNA + S-adenosyl-L-methionine = epoxyqueuosine(34) in tRNA + adenine + L-methionine + 2 H(+) [RHEA:32155]
Member: epoxyqueuosine reductase (EC 1.17.99.6). Genes: queH (Amme_005_094, A0A023D1N8)
  epoxyqueuosine(34) in tRNA + AH2 = queuosine(34) in tRNA + A + H2O [RHEA:32159]
